Pyrimidine salvage in cyanobacterium endosymbiont of Rhopalodia gibberula

Genome GCF_003574135.1 (Cyanobacteriota); 6 of 11 orthologous groups present.

- SsnA, Cytosine deaminase (COG0402; EC 3.5.4.1): RGRSB_RS02250 (WP_172582016.1, 438 aa)
  cytosine + H2O + H(+) = uracil + NH4(+)
- Upp, Uracil phosphoribosyltransferase (COG0035; EC 2.4.2.9): RGRSB_RS06875 (WP_119260408.1, 216 aa)
  UMP + diphosphate = 5-phospho-alpha-D-ribose 1-diphosphate + uracil
- PyrR, Uracil phosphoribosyltransferase (COG2065; EC 2.4.2.9): RGRSB_RS08180 (WP_119261018.1, 174 aa)
  UMP + diphosphate = 5-phospho-alpha-D-ribose 1-diphosphate + uracil
- Udk, Uridine kinase (COG0572; EC 2.7.1.48): RGRSB_RS07305 (WP_119261006.1, 332 aa)
  (1) uridine + ATP = UMP + ADP + H(+). (2) cytidine + ATP = CMP + ADP + H(+)
- NrdB, Ribonucleotide reductase beta subunit (COG0208; EC 1.17.4.1): RGRSB_RS04100 (WP_119259961.1, 355 aa)
  a 2'-deoxyribonucleoside 5'-diphosphate + [thioredoxin]-disulfide + H2O = a ribonucleoside 5'-diphosphate + [thioredoxin]-dithiol
- NrdA, Ribonucleotide reductase alpha subunit (COG0209; EC 1.17.4.1): RGRSB_RS04105 (WP_119259962.1, 770 aa)
  a 2'-deoxyribonucleoside 5'-diphosphate + [thioredoxin]-disulfide + H2O = a ribonucleoside 5'-diphosphate + [thioredoxin]-dithiol
Not found in this genome: Cdd (COG0295), DeoA (COG0213), Tdk (COG1435), Udp (COG2820), URH1 (COG1957)
